Organism: Candidatus Hepatoplasma crinochetorum Av, genome GCF_000582535.1 (Mycoplasmota); 21 of 26 orthologous groups of one pathway present.

- AlaS, Alanyl-tRNA synthetase (COG0013; EC 6.1.1.7): X271_RS01520 (WP_025208711.1, 899 aa)
  tRNA(Ala) + L-alanine + ATP = L-alanyl-tRNA(Ala) + AMP + diphosphate
- AsnS, Aspartyl/asparaginyl-tRNA synthetase (COG0017; EC 6.1.1.22): X271_RS00285 (WP_038462208.1, 450 aa)
  tRNA(Asn) + L-asparagine + ATP = L-asparaginyl-tRNA(Asn) + AMP + diphosphate + H(+)
- ArgS, Arginyl-tRNA synthetase (COG0018; EC 6.1.1.19): X271_RS02605 (WP_025208916.1, 550 aa)
  tRNA(Arg) + L-arginine + ATP = L-arginyl-tRNA(Arg) + AMP + diphosphate
- AspS, Aspartyl-tRNA synthetase (COG0173; EC 6.1.1.12): X271_RS02220 (WP_128571652.1, 567 aa)
  tRNA(Asp) + L-aspartate + ATP = L-aspartyl-tRNA(Asp) + AMP + diphosphate
- CysS, Cysteinyl-tRNA synthetase (COG0215; EC 6.1.1.16): X271_RS02510 (WP_025208896.1, 389 aa)
  tRNA(Cys) + L-cysteine + ATP = L-cysteinyl-tRNA(Cys) + AMP + diphosphate
- GatA, Asp-tRNAAsn/Glu-tRNAGln amidotransferase A subunit or related amidase (COG0154; EC 6.3.5.7): X271_RS00560 (WP_025208523.1, 460 aa)
  L-glutamyl-tRNA(Gln) + L-glutamine + ATP + H2O = L-glutaminyl-tRNA(Gln) + L-glutamate + ADP + phosphate + H(+)
- GatB, Asp-tRNAAsn/Glu-tRNAGln amidotransferase B subunit (COG0064): X271_RS00565 (WP_025208524.1, 485 aa)
- GRS1, Glycyl-tRNA synthetase (COG0423; EC 6.1.1.14): X271_RS01650 (WP_025208736.1, 451 aa)
  tRNA(Gly) + glycine + ATP = glycyl-tRNA(Gly) + AMP + diphosphate
- HisS, Histidyl-tRNA synthetase (COG0124; EC 6.1.1.21): X271_RS02240 (WP_038462447.1, 417 aa)
  tRNA(His) + L-histidine + ATP = L-histidyl-tRNA(His) + AMP + diphosphate + H(+)
- IleS, Isoleucyl-tRNA synthetase (COG0060; EC 6.1.1.5): X271_RS01280 (WP_128571627.1, 886 aa)
  tRNA(Ile) + L-isoleucine + ATP = L-isoleucyl-tRNA(Ile) + AMP + diphosphate
- LeuS, Leucyl-tRNA synthetase (COG0495; EC 6.1.1.4): X271_RS01560 (WP_025208719.1, 639 aa)
  tRNA(Leu) + L-leucine + ATP = L-leucyl-tRNA(Leu) + AMP + diphosphate
- LysU, Lysyl-tRNA synthetase (class II) (COG1190; EC 6.1.1.6): X271_RS00090 (WP_025208438.1, 497 aa)
  tRNA(Lys) + L-lysine + ATP = L-lysyl-tRNA(Lys) + AMP + diphosphate
- MetG, Methionyl-tRNA synthetase (COG0143; EC 6.1.1.10): X271_RS02940 (WP_025208969.1, 494 aa)
  tRNA(Met) + L-methionine + ATP = L-methionyl-tRNA(Met) + AMP + diphosphate
- PheS, Phenylalanyl-tRNA synthetase alpha subunit (COG0016; EC 6.1.1.20): X271_RS00990 (WP_025208607.1, 350 aa)
  tRNA(Phe) + L-phenylalanine + ATP = L-phenylalanyl-tRNA(Phe) + AMP + diphosphate + H(+)
- PheT, Phenylalanyl-tRNA synthetase beta subunit (COG0072; EC 6.1.1.20): X271_RS00995 (WP_025208608.1, 677 aa)
  tRNA(Phe) + L-phenylalanine + ATP = L-phenylalanyl-tRNA(Phe) + AMP + diphosphate + H(+)
- ProS, Prolyl-tRNA synthetase (COG0442; EC 6.1.1.15): X271_RS00320 (WP_025208482.1, 475 aa)
  tRNA(Pro) + L-proline + ATP = L-prolyl-tRNA(Pro) + AMP + diphosphate
- SerS, Seryl-tRNA synthetase (COG0172; EC 6.1.1.11): X271_RS03020 (WP_025208985.1, 413 aa)
  (1) tRNA(Ser) + L-serine + ATP = L-seryl-tRNA(Ser) + AMP + diphosphate + H(+). (2) tRNA(Sec) + L-serine + ATP = L-seryl-tRNA(Sec) + AMP + diphosphate + H(+)
- TrpS, Tryptophanyl-tRNA synthetase (COG0180; EC 6.1.1.2): X271_RS01315 (WP_025208672.1, 336 aa)
  tRNA(Trp) + L-tryptophan + ATP = L-tryptophyl-tRNA(Trp) + AMP + diphosphate + H(+)
- TyrS, Tyrosyl-tRNA synthetase (COG0162; EC 6.1.1.1): X271_RS00375 (WP_025208491.1, 421 aa)
  tRNA(Tyr) + L-tyrosine + ATP = L-tyrosyl-tRNA(Tyr) + AMP + diphosphate + H(+)
- ThrS, Threonyl-tRNA synthetase (COG0441; EC 6.1.1.3): X271_RS01840 (WP_025208772.1, 413 aa)
  tRNA(Thr) + L-threonine + ATP = L-threonyl-tRNA(Thr) + AMP + diphosphate + H(+)
- ValS, Valyl-tRNA synthetase (COG0525; EC 6.1.1.9): X271_RS00425 (WP_038462213.1, 859 aa)
  tRNA(Val) + L-valine + ATP = L-valyl-tRNA(Val) + AMP + diphosphate
Not found in this genome: GatC (COG0721), GlyS (COG0751), GlyQ (COG0752), LysS (COG1384), SepRS (COG2024)

Pathway or system: Aminoacyl-tRNA synthetases.
